Pathway: Biosynthesis of enediyne antibiotics - Polymorphospora rubra
KEGG pathway pry01059
Organism: Polymorphospora rubra (Prokaryotes > Bacteria > Actinomycetota > Polymorphospora)
Genes are placed on KEGG's reference pathway by orthology. The organism may not use every step.
Class: Metabolism > Metabolism of terpenoids and polyketides

Enediyne natural products are potent antitumor antibiotics produced by a variety of Actinomycetes. Enediyne has a unique structure consisting of three building blocks: aromatic, sugar and enediyne core. The enediyne core contains two acetylenic groups conjugated to a double bond in a 9- or 10-membered ring, and it is synthesized by an iterative type I polyketide synthase and other tailoring proteins. The 10-membered enediyne such as calicheamicin also contains an allylic trisulfide group, which acts as a trigger for diradical formation. This diagram shows the biosynthesis of C-1027, maduropeptin, neocarzinostatin, kedarcidin and calicheamicin. Some aromatic moieties are synthesized via iterative type I polyketide synthases, and others are derived from chorismate and aromatic amino acids such as tyrosine and azatyrosine. Finally, the aromatic and sugar building blocks are attached to the enediyne core by acyltransferases, condensation enzymes and glucosyltransferases.

Reactions:
* 2,7-Dihydroxy-5-methyl-1-naphthoate => 2-Hydroxy-7-methoxy-5-methyl-1-naphthoate. S-Adenosyl-L-methionine + 2,7-Dihydroxy-5-methyl-1-naphthoate <=> S-Adenosyl-L-homocysteine + 2-Hydroxy-7-methoxy-5-methyl-1-naphthoate (R10963, EC 2.1.1.303). Catalysed by 2,7-dihydroxy-5-methyl-1-naphthoate 7-O-methyltransferase: Prubr_63830.
* (S)-3-Chloro-beta-tyrosyl-[pcp] => (S)-3-Chloro-4,5-dihydroxy-beta-phenylalanyl-[pcp]. (S)-3-Chloro-beta-tyrosyl-[pcp] + FADH2 + Oxygen <=> (S)-3-Chloro-4,5-dihydroxy-beta-phenylalanyl-[pcp] + FAD + H2O (R10731, EC 1.14.14.15). Catalysed by two-component FAD-dependent monooxygenase: Prubr_50750.
* Malonyl-CoA => 3-Hydroxyhexadeca-4,6,8,10,12,14-hexaenoyl-[acp]. 8 Malonyl-CoA + 7 NADPH + 7 H+ + Acyl-carrier protein <=> 3-Hydroxyhexadeca-4,6,8,10,12,14-hexaenoyl-[acp] + 8 CoA + 8 CO2 + 6 H2O + 7 NADP+ (R11435). Catalysed by enediyne polyketide synthase: Prubr_36670.
* 3-Hydroxyhexadeca-4,6,8,10,12,14-hexaenoyl-[acp] => 1,3,5,7,9,11,13-Pentadecaheptaene. 3-Hydroxyhexadeca-4,6,8,10,12,14-hexaenoyl-[acp] <=> 1,3,5,7,9,11,13-Pentadecaheptaene + CO2 + Acyl-carrier protein (R11436). Catalysed by enediyne core biosynthesis thioesterase: Prubr_36680.
* D-Mannose 1-phosphate <=> NDP-D-mannose (R11429). Catalysed by NDP-mannose synthase: Prubr_68760.
* NDP-2-amino-4-oxo-2,6-dideoxy-D-galactose <=> NDP-2-amino-2,6-dideoxy-D-galactose (R11433). Catalysed by NDP-hexose 4-ketoreductase: Prubr_68770.

Other genes on the map:
* Prubr_45320: microsomal epoxide hydrolase [K21159]
* Prubr_36630: enediyne biosynthesis protein [K21161]
* Prubr_36640: RNA-binding protein [K21162]
* Prubr_36660: hypothetical protein [K21163]
* Prubr_05860: hypothetical protein [K21164]
* Prubr_37030: homocysteine S-methyltransferase [K21169]
* sufS (Prubr_36590): cysteine desulfurase [K21171]
* Prubr_36600: hypothetical protein [K21172]
* metB (Prubr_36610): cystathionine gamma-synthase [K21173]

Compounds on the reference map, across all species:
L-Tyrosine; Malonyl-CoA; Chorismate; D-Mannose 1-phosphate; 6-Methylsalicylate; C-1027 Chromophore; Aromatized C-1027 chromophore; dTDP-4-dimethylamino-4,6-dideoxy-5-C-methyl-D-allose; 3,4-Dihydro-7-methoxy-2-methylene-3-oxo-2H-1,4-benzoxazine-5-carbonyl-CoA; (S)-3-Chloro-4,5-dihydroxy-beta-phenylalanyl-[pcp]; 3,4-Dihydro-7-methoxy-2-methylene-3-oxo-2H-1,4-benzoxazine-5-carboxylic acid; Calicheamicin gamma(1)I; Neocarzinostatin chromophore; 2-Amino-2-deoxyisochorismate; 3-(1-Carboxyvinyloxy)anthranilate; (S)-3-Chloro-beta-tyrosyl-[pcp]; 2-Hydroxy-7-methoxy-5-methyl-1-naphthoate; 2-Hydroxy-7-methoxy-5-methyl-1-naphthoyl-CoA; 2-Hydroxy-5-methyl-1-naphthoate; 2,7-Dihydroxy-5-methyl-1-naphthoate; Maduropeptin chromophore; Kedarcidin chromophore; 3,4-Dihydro-2-methylene-3-oxo-2H-1,4-benzoxazine-5-carboxylate; 3,4-Dihydro-7-hydroxy-2-methylene-3-oxo-2H-1,4-benzoxazine-5-carboxylate; (S)-beta-Tyrosine; (S)-beta-Tyrosyl-[pcp]; 3-(4-Hydroxyphenyl)-3-oxopropanoyl-[pcp]; 6-Methylsalicylyl-CoA; 3,6-Dimethylsalicylyl-CoA; NDP-D-mannose; NDP-4-oxo-6-deoxy-D-mannose; NDP-2,6-dideoxy-D-glycero-hex-2-enos-4-ulose; NDP-2-amino-4-oxo-2,6-dideoxy-D-galactose; NDP-2-amino-2,6-dideoxy-D-galactose; NDP-2-methylamino-2,6-dideoxy-D-galactose; 3,6,8-Trihydroxy-2-naphthoate; 3,6,7,8-Tetrahydroxy-2-naphthoate; 3-Hydroxy-6,7,8-trimethoxy-2-naphthoate; 3-Hydroxy-7,8-dimethoxy-6-isopropoxy-2-naphthoate; 3-Hydroxy-7,8-dimethoxy-6-isopropoxy-2-naphthoyl-CoA; Azatyrosine; (R)-2-Aza-beta-tyrosine; (R)-2-Aza-beta-tyrosyl-[pcp]; (R)-2-Aza-3-chloro-beta-tyrosyl-[pcp]; Calicheamicinone; Calicheamicin T0; 4-Deoxy-4-thio-alpha-D-digitoxosyl-calicheamicin T0; Calicheamicin PsAg; Calicheamicin alpha1(I); Calicheamicin alpha3(I); Orsellinate-[acp]; 2-Methoxyorsellinate-[acp]; 5-Iodo-2-methoxyorsellinate-[acp]; 3-Hydroxy-5-iodo-2-methoxyorsellinate-[acp]; 5-Iodo-2,3-dimethoxyorsellinate-[acp]; dTDP-4-hydroxyamino-4,6-dideoxy-alpha-D-glucose; dTDP-4-deoxy-4-thio-alpha-D-digitoxose; dTDP-3-O-methyl-beta-L-rhamnose; dTDP-4-ethylamino-3-O-methyl-2,4-dideoxy-L-threo-pentopyranose; 3-Hydroxyhexadeca-4,6,8,10,12,14-hexaenoyl-[acp]; 1,3,5,7,9,11,13-Pentadecaheptaene; 3-(2-Chloro-3-hydroxy-4-methoxyphenyl)-3-hydroxypropanoyl-[pcp]; dTDP-madurosamine

Related pathways:
* Phenylalanine, tyrosine and tryptophan biosynthesis; Polyketide sugar unit biosynthesis; Pyruvate metabolism
